# Amino acid metabolism > degradation > arginine > urease accessory protein activities > urease accessory protein (ureD)

Organism: Fragaria vesca
Source: MapMan bin assignment (PLAZA 5.0)

Genes assigned to this bin (1):
- FvH4_3g12650

Identifier: 4.2.1.3.1
Parent bin: Amino acid metabolism > degradation > arginine > urease accessory protein activities
